Organism: Ureibacillus chungkukjangi. Proteins placed by automatic annotation (unreviewed entries).

Other members. Genes: BJ095_101307 (A0A318TYX9)

Pathway: acetoin degradation (ketone degradation) in Ureibacillus chungkukjangi.
